# Staphylococcus aureus 546

Carbohydrate-active enzymes of this genome, by CAZy family (locus or protein name [GenBank protein]).
Taxonomy ID: 1280
Lineage: cellular organisms; Bacteria; Bacillati; Bacillota; Bacilli; Caryophanales; Staphylococcaceae; Staphylococcus
Glycoside Hydrolases (GH) in 14 proteins; GlycosylTransferases (GT) in 22 proteins; Polysaccharide Lyases (PL) in 1 proteins; Carbohydrate Esterases (CE) in 2 proteins; Carbohydrate-Binding Modules (CBM) in 6 proteins

GH1 (2): CGP99_02193 (LacG) [AXJ81605.1]; CGP99_00249 (BglA) [AXJ79747.1]
GH13 (2): CGP99_01490 (MalL) [AXJ80957.1]; CGP99_00443 (TreA) [AXJ79931.1]
GH23 (1): CGP99_02662 (IaP) [AXJ82069.1]
GH32 (1): CGP99_02038 (ScrB) [AXJ81460.1]
GH73 (4): CGP99_00968 (Atl_1) [AXJ80443.1]; CGP99_02648 [AXJ82055.1]; CGP99_01744 (Atl_2) [AXJ81207.1]; CGP99_02306 (Atl_3) [AXJ81715.1]
GH170 (1): CGP99_00180 [AXJ79678.1]
GHnc (3): CGP99_02094 (SceD) [AXJ81514.1]; CGP99_02575 (IsaA) [AXJ81982.1]; CGP99_01422 [AXJ80889.1]
GT2 (5): CGP99_00622 (TagX) [AXJ80101.1]; CGP99_02687 (IcaA) [AXJ82094.1]; CGP99_00241 (EpsJ) [AXJ79739.1]; CGP99_02568 (CrtQ) [AXJ81975.1]; CGP99_00686 (CsbB) [AXJ80165.1]
GT4 (8): CGP99_00541 (Tage_2) [AXJ80020.1]; CGP99_00951 (Tage_3) [AXJ80426.1]; CGP99_00148 [AXJ79646.1]; CGP99_00119 (EpsD) [AXJ79617.1]; CGP99_02652 (Gtf1) [AXJ82059.1]; CGP99_00151 [AXJ79649.1]; CGP99_00540 (Tage_1) [AXJ80019.1]; CGP99_01378 (PimB) [AXJ80845.1]
GT8 (1): CGP99_02651 (Gtf2) [AXJ82058.1]
GT26 (1): CGP99_00618 (TagA) [AXJ80097.1]
GT28 (2): CGP99_01337 (MurG) [AXJ80807.1]; CGP99_00930 (UgtP) [AXJ80407.1]
GT51 (3): CGP99_01882 (MgT) [AXJ81304.1]; CGP99_01370 (PonA) [AXJ80837.1]; CGP99_01699 (MrcA) [AXJ81164.1]
GT119 (2): CGP99_01026 (FtsW) [AXJ80499.1]; CGP99_02083 (RodA) [AXJ81503.1]
PL8 (1): CGP99_02206 [AXJ81618.1]
CE4 (1): CGP99_02689 (IcaB) [AXJ82096.1]
CE9 (1): CGP99_00682 (NagA) [AXJ80161.1]
CBM50 (4): CGP99_00100 (SpA) [AXJ79598.1]; CGP99_01399 (EbpS) [AXJ80866.1]; CGP99_01159 (Lytn_1) [AXJ80631.1]; CGP99_00736 (Ssaa_1) [AXJ80215.1]
CBM50+CBM50 (1): CGP99_00646 (Sle1_2) [AXJ80125.1]
CBM50+CBM50+CBM50 (1): CGP99_00431 (Sle1_1) [AXJ79922.1]